Glycine biosynthesis in Formosimonas limnophila

Class: Amino-acid biosynthesis. Proteins placed by automatic annotation (unreviewed entries).

Sub-pathway: glycine from L-serine
Step 1 of 1: glycine hydroxymethyltransferase (EC 2.1.2.1). Genes: glyA1 (GCM10009007_20010, A0A8J3CMK1)
  (6R)-5,10-methylene-5,6,7,8-tetrahydrofolate + glycine + H2O = (6S)-5,6,7,8-tetrahydrofolate + L-serine [RHEA:15481]
